# Trabd
Organism: Mus musculus (translated from human by orthology)
Evidence: text mining, prediction, high-throughput screens or automatic expansion of pathway diagrams; not curated as such by hand
Identifier: Q99JY4
Protein name: TraB domain-containing protein

Text-mined or predicted regulation:
- E2f4 (Transcription factor E2F4) regulates transcription of Trabd [ARACNe-GTEx, HTRIdb, PAZAR, DoRothEA confidence D; PMID 17531812]
- Transcription factors without a cited paper, each regulates transcription of Trabd: Bhlhe22, Mbd2, Pax5, Six5, Zeb1, Znf207 [ReMap, DoRothEA confidence D]; Cebpa, Esr1, Fos, Hnf4a, Sox2, Tfap2c [PAZAR, DoRothEA confidence D]; Gtf2b [ENCODE-proximal]; Tcf3 [ARACNe-GTEx, ReMap, DoRothEA confidence C]; Thap1 [JASPAR, ReMap, DoRothEA confidence C]